# Two-component system - Desulfolutivibrio sulfoxidireducens
KEGG pathway dsx02020
Organism: Desulfolutivibrio sulfoxidireducens (Prokaryotes > Bacteria > Thermodesulfobacteriota > Desulfolutivibrio)
Projected from a reference pathway through KEGG orthologs, so not all of it need apply to this organism.
Class: Environmental Information Processing > Signal transduction

Interactions and regulation (reference wiring, genes placed by orthology)
  Key: -> activation, -| inhibition, => induced expression, =| repressed expression, --- binding, -+- dissociation, ..> indirect effect, -/- lost interaction, ... state change.
  Orthophosphate is linked to GD604_04450 [phoR]/GD604_17895 [phoR] (relation type not given)
  GD604_04450 [phoR]/GD604_17895 [phoR] -> GD604_17900 [phoB]; GD604_15105 [phoB1] (phosphorylation)
  GD604_17900 [phoB] => GD604_18065 [ALP]
  GD604_15105 [phoB1] => GD604_18065 [ALP]
  csrA => GD604_07530 [barA]
  Potassium cation -> GD604_14410 [kdpD]
  GD604_14410 [kdpD] -> GD604_14405 [kdpE] (phosphorylation)
  GD604_14405 [kdpE] => kdpA; kdpB; kdpC
  glnD -> GD604_13780 [glnB]
  Zinc cation/Lead is linked to GD604_10890 [zraS] (relation type not given)
  GD604_10890 [zraS] -> GD604_01015 [zraR] group (GD604_01015 [zraR], GD604_10885 [zraR], GD604_15775 [zraR], GD604_15935 [zraR]) (phosphorylation)
  GD604_01015 [zraR] group => GD604_16935 [zraP]
  GD604_13060 [glnG] => GD604_00150 [glnA]/GD604_01185 [glnA]/GD604_16570 [glnA]
  the complex of GD604_05180 [cheA] group (GD604_05180 [cheA], GD604_08200 [cheA], GD604_11920 [cheA], GD604_12385 [cheA], GD604_16410 [cheA], GD604_17660 [cheA], GD604_17665 [cheA]) + GD604_02615 [mcp] group (GD604_02615 [mcp], GD604_03930 [mcp], GD604_03940 [mcp], GD604_04185 [mcp], GD604_04220 [mcp], GD604_04315 [mcp], GD604_05190 [mcp], GD604_09195 [mcp], GD604_09225 [mcp], GD604_10075 [mcp], GD604_10150 [mcp], GD604_10830 [mcp], GD604_11315 [mcp], GD604_12410 [mcp], GD604_12885 [mcp], GD604_13810 [mcp], GD604_14500 [mcp], GD604_14525 [mcp], GD604_14620 [mcp], GD604_15720 [mcp], GD604_16425 [mcp]) + GD604_05185 [cheW] group (GD604_05185 [cheW], GD604_07950 [cheW], GD604_08205 [cheW], GD604_11930 [cheW], GD604_16420 [cheW], GD604_17470 [cheW]) -> GD604_01745 [cheY] group (GD604_01745 [cheY], GD604_01870 [cheY], GD604_01985 [cheY], GD604_05715 [cheY], GD604_08195 [cheY], GD604_10275 [cheY], GD604_11925 [cheY], GD604_12380 [cheY], GD604_16405 [cheY], GD604_17635 [cheY]); cheB; GD604_08980 [cheV]/GD604_11710 [cheV]/GD604_13255 [cheV] (phosphorylation)
  cheB -| GD604_02615 [mcp] group (demethylation)
  GD604_05075 [cheR]/GD604_08210 [cheR]/GD604_11940 [cheR] -> GD604_02615 [mcp] group (methylation)
  the complex of GD604_11510 [wspA] + GD604_15715 [wspB]/GD604_15705 [wspD] + GD604_15700 [wspE] -> cheB (phosphorylation)
  cheB -| GD604_11510 [wspA] (demethylation)
  GD604_15710 [wspC] -> GD604_11510 [wspA] (methylation)
  GD604_01600 [regA] => GD604_02005 [nifA]/GD604_05205 [nifA]/GD604_07220 [nifA]; GD604_01435 [cydA]; cydB
  flgM -| GD604_08120 [fliA]

Genes
  GD604_04450: HAMP domain-containing protein [K07636; EC 2.7.13.3]
  GD604_17895: HAMP domain-containing protein [K07636; EC 2.7.13.3]
  GD604_17900: response regulator [K07657]
  GD604_15105: response regulator [K07658]
  GD604_18065: alkaline phosphatase [K01077; EC 3.1.3.1]
  pstS (GD604_17020): phosphate ABC transporter substrate-binding protein PstS family protein [K02040]
  GD604_10595: Do family serine endopeptidase [K04771; EC 3.4.21.107]
  GD604_09655: efflux RND transporter periplasmic adaptor subunit [K07799]
  GD604_10015: efflux RND transporter periplasmic adaptor subunit [K07799]
  GD604_09650: acriflavine resistance protein B [K07788]
  GD604_02755: flagellin [K02406]
  GD604_05535: flagellin [K02406]
  GD604_06790: flagellin [K02406]
  GD604_07070: hypothetical protein [K02406]
  GD604_08120: FliA/WhiG family RNA polymerase sigma factor [K02405]
  motA (GD604_03485): flagellar motor stator protein MotA [K02556]
  GD604_05580: motility protein A [K02556]
  GD604_07450: chemotaxis protein MotA [K02556]
  motA (GD604_12125): flagellar motor stator protein MotA [K02556]
  GD604_14410: DUF4118 domain-containing protein [K07646; EC 2.7.13.3]
  GD604_14405: response regulator [K07667]
  kdpA (GD604_14425): potassium-transporting ATPase subunit KdpA [K01546]
  kdpB (GD604_14420): potassium-transporting ATPase subunit KdpB [K01547; EC 7.2.2.6]
  kdpC (GD604_14415): potassium-transporting ATPase subunit KdpC [K01548]
  GD604_00005: chromosomal replication initiator DnaA [K02313]
  GD604_09685: chromosomal replication initiator protein DnaA [K02313]
  GD604_03005: peptidase M15 [K08641; EC 3.4.13.22]
  GD604_04095: MFS transporter [K08177]
  GD604_07530: HAMP domain-containing protein [K07678; EC 2.7.13.3]
  csrA (GD604_12245): carbon storage regulator CsrA [K03563]
  GD604_00055: Flp family type IVb pilin [K02651]
  GD604_01555: Flp family type IVb pilin [K02651]
  GD604_01560: Flp family type IVb pilin [K02651]
  GD604_01565: Flp family type IVb pilin [K02651]
  cpaB (GD604_00075): Flp pilus assembly protein CpaB [K02279]
  cpaB (GD604_13540): Flp pilus assembly protein CpaB [K02279]
  GD604_00080: hypothetical protein [K02280]
  GD604_13535: BON domain-containing protein [K02280]
  GD604_00085: pilus assembly protein TadA [K02282]
  GD604_13525: AAA family ATPase [K02282]
  GD604_13520: CpaF family protein [K02283; EC 7.4.2.8]
  GD604_00090: hypothetical protein [K12510]
  GD604_13515: type II secretion protein F [K12510]
  GD604_00110: hypothetical protein [K12511]
  GD604_13510: type II secretion system F family protein [K12511]
  glnD (GD604_13775): [protein-PII] uridylyltransferase [K00990; EC 2.7.7.59]
  GD604_13780: P-II family nitrogen regulator [K04751]
  GD604_13060: GAF domain-containing protein [K07712]
  GD604_00150: glutamine synthetase [K01915; EC 6.3.1.2]
  GD604_01185: glutamine synthetase [K01915; EC 6.3.1.2]
  GD604_16570: glutamine synthetase [K01915; EC 6.3.1.2]
  GD604_02005: hypothetical protein [K02584]
  GD604_05205: GAF domain-containing protein [K02584]
  GD604_07220: GAF domain-containing protein [K02584]
  GD604_10890: PAS domain-containing protein [K07709; EC 2.7.13.3]
  GD604_01015: PAS domain S-box protein [K07713]
  GD604_10885: response regulator [K07713]
  GD604_15775: AAA domain-containing protein [K07713]
  GD604_15935: response regulator [K07713]
  GD604_16935: periplasmic heavy metal sensor [K07803]
  GD604_09615: PAS domain-containing protein [K07714]
  GD604_09630: AAA family ATPase [K07714]
  GD604_11010: response regulator [K07714]
  GD604_13545: response regulator [K07714]
  rpoN (GD604_09035): RNA polymerase factor sigma-54 [K03092]
  GD604_05075: protein-glutamate O-methyltransferase CheR [K00575; EC 2.1.1.80]
  GD604_08210: chemotaxis protein CheR [K00575; EC 2.1.1.80]
  GD604_11940: protein-glutamate O-methyltransferase CheR [K00575; EC 2.1.1.80]
  GD604_02615: HAMP domain-containing protein [K03406]
  GD604_03930: PAS domain-containing protein [K03406]
  GD604_03940: methyl-accepting chemotaxis protein [K03406]
  GD604_04185: hypothetical protein [K03406]
  GD604_04220: HAMP domain-containing protein [K03406]
  GD604_04315: chemotaxis protein [K03406]
  GD604_05190: HAMP domain-containing protein [K03406]
  GD604_09195: HAMP domain-containing protein [K03406]
  GD604_09225: HAMP domain-containing protein [K03406]
  GD604_10075: methyl-accepting chemotaxis protein [K03406]
  GD604_10150: HAMP domain-containing protein [K03406]
  GD604_10830: HAMP domain-containing protein [K03406]
  GD604_11315: PAS domain-containing protein [K03406]
  GD604_12410: HAMP domain-containing protein [K03406]
  GD604_12885: PAS domain-containing protein [K03406]
  GD604_13810: HAMP domain-containing protein [K03406]
  GD604_14500: hypothetical protein [K03406]
  GD604_14525: PAS domain-containing protein [K03406]
  GD604_14620: HAMP domain-containing protein [K03406]
  GD604_15720: HAMP domain-containing protein [K03406]
  GD604_16425: HAMP domain-containing protein [K03406]
  GD604_05185: chemotaxis protein CheW [K03408]
  GD604_07950: chemotaxis protein CheW [K03408]
  GD604_08205: chemotaxis protein CheW [K03408]
  GD604_11930: chemotaxis protein CheW [K03408]
  GD604_16420: chemotaxis protein CheW [K03408]
  GD604_17470: chemotaxis protein CheW [K03408]
  GD604_05180: chemotaxis protein CheA [K03407; EC 2.7.13.3]
  GD604_08200: chemotaxis protein CheA [K03407; EC 2.7.13.3]
  GD604_11920: chemotaxis protein CheA [K03407; EC 2.7.13.3]
  GD604_12385: hypothetical protein [K03407; EC 2.7.13.3]
  GD604_16410: chemotaxis protein CheA [K03407; EC 2.7.13.3]
  GD604_17660: chemotaxis protein CheA [K03407; EC 2.7.13.3]
  GD604_17665: histidine kinase [K03407; EC 2.7.13.3]
  GD604_01745: response regulator [K03413]
  GD604_01870: response regulator [K03413]
  GD604_01985: response regulator [K03413]
  GD604_05715: response regulator [K03413]
  GD604_08195: response regulator [K03413]
  GD604_10275: response regulator [K03413]
  GD604_11925: response regulator [K03413]
  GD604_12380: response regulator [K03413]
  GD604_16405: response regulator [K03413]
  GD604_17635: response regulator [K03413]
  cheB (GD604_08215): chemotaxis-specific protein-glutamate methyltransferase CheB [K03412; EC 3.1.1.61, 3.5.1.44]
  cheB (GD604_11950): chemotaxis-specific protein-glutamate methyltransferase CheB [K03412; EC 3.1.1.61, 3.5.1.44]
  GD604_08980: response regulator [K03415]
  GD604_11710: response regulator [K03415]
  GD604_13255: response regulator [K03415]
  GD604_15710: hypothetical protein [K13486]
  GD604_11510: DUF3365 domain-containing protein [K13487]
  GD604_15715: chemotaxis protein CheW [K13488]
  GD604_15705: hypothetical protein [K13489]
  GD604_15700: response regulator [K13490]
  cheB (GD604_15695): chemotaxis-specific protein-glutamate methyltransferase CheB [K13491; EC 3.1.1.61]
  GD604_12420: ABC transporter substrate-binding protein [K11688]
  GD604_02380: ATP-binding cassette domain-containing protein [K10004; EC 7.4.2.1]
  GD604_02385: ABC transporter permease subunit [K10002]
  GD604_02390: ABC transporter permease subunit [K10003]
  GD604_02395: transporter substrate-binding domain-containing protein [K10001]
  GD604_01720: cyclic nucleotide-binding domain-containing protein [K10914]
  GD604_01600: response regulator [K15012]
  GD604_01435: cytochrome ubiquinol oxidase subunit I [K00425; EC 7.1.1.7]
  cydB (GD604_01430): cytochrome d ubiquinol oxidase subunit II [K00426; EC 7.1.1.7]
  GD604_17100: TolC family protein [K12340]
  GD604_01030: sugar transporter [K01991]
  GD604_17620: polysaccharide export protein [K01991]
  GD604_09845: UDP-N-acetylglucosamine 2-epimerase (non-hydrolyzing) [K01791; EC 5.1.3.14]
  GD604_04345: response regulator [K20974; EC 2.7.13.3]
  flgM (GD604_12235): flagellar biosynthesis anti-sigma factor FlgM [K02398]
